Regulon: Bv8_188640_ngte targets
Species: Beta vulgaris
Database: PlantRegMap
Method: promoter scan with the factor's binding motif, no further support

Genes with the motif in their promoter (1186):
Bv2_024200_azyd, Bv9_222280_ynsk, Bv2_038130_dmpq, Bv8_201000_ixxd, Bv1_002940_ksok, Bv_012970_tpju, Bv4_076800_fech, Bv_011980_exsm, Bv1_004890_ozqe, Bv6_155470_dihy, Bv7_174440_mfxw, Bv1_012490_rxmf, Bv8_187030_garh, Bv1_009120_tqyk, Bv9_223350_epeu, Bv_042001z8307, Bv4_095330_njkg, Bv8_187010_hpgm, Bv3_067550_yhra, Bv_021711z1584, Bv5_124031z1689, Bv6_142071z1953, Bv1_020360_auuk, Bv3_049760_ptwn, Bv6_129530_oeja,
Bv3_059590_eynm, Bv_005430_wrta, Bv9_207421z3109, Bv2_034680_zdpu, Bv_004440_xdnd, Bv2_047460_jxno, Bv9_206680_sxtm, Bv9_209731z3207, Bv7_169130_kwer, Bv4_082410_mmyg, Bv7_165780_dcxg, Bv1_014780_qfyy, Bv5_115081z1634, Bv7_174370_yeak, Bv6_143741z2024, Bv1_003730_qjtp, Bv4_088570_wymk, Bv2_030310_xfcj, Bv7_170920_rwnw, Bv3_065810_mqqh, Bv2_027570_tsdo, Bv8_198390_oafh, Bv7_161490_wmpe, Bv1_011750_gpjd, Bv9_214400_tnku,
Bv6_135950_eedc, Bv8_196220_fuaa, Bv9_225230_jesm, Bv6_149990_dukc, Bv_013841z437, Bv5_100010_onxe, Bv3_061010_fujo, Bv2_037550_faxh, Bv_039660_rprs, Bv4_082640_uagy, Bv6_132460_qmxt, Bv7_165340_xasx, Bv2_041180_yrtn, Bv3_061560_ehgy, Bv9_210791z3245, Bv1_010420_fjux, Bv6_144351z2059, Bv2_040910_gkpm, Bv5_117040_qico, Bv_006470_zxwi, Bv7_169870_eopw, Bv7_170060_euhj, Bv4_094160_ojnf, Bv7_160290_jjtn, Bv7_159750_dsrt,
Bv7_174810_cgne, Bv6_147050_qiou, Bv1_012420_dchi, Bv4_071920_aodh, Bv7_171210_khso, Bv8_189790_rwhp, Bv9_205051z3046, Bv_000670_mfgu, Bv4_084310_xcxr, Bv5_105300_swfp, Bv8_189270_mezy, Bv6_148270_daox, Bv3_055720_gtap, Bv6_142440_smti, Bv3_058480_taej, Bv8_188060_syot, Bv5_125671z1748, Bv_031030_tauz, Bv5_106770_npix, Bv8_183670_ymne, Bv2_047201z660, Bv6_128660_hwmt, Bv9_203660_eijp, Bv_015830_cuqd, Bv2_034190_kgxr,
Bv3_068490_qqdn, Bv_013590_rzuf, Bv2_041140_sqzd, Bv1_015771z229, Bv2_036760_itnn, Bv8_186170_wzzs, Bv7_171930_dtjm, Bv_008231z256, Bv7_177930_dhte, Bv4_083210_ngft, Bv1_012360_rtig, Bv9_208200_roux, Bv6_140210_fnnk, Bv8_187631z2789, Bv7_171030_idip, Bv6_146230_ymgw, Bv6_136760_scht, Bv2_025480_npea, Bv7_162030_omgs, Bv4_092230_icfu, Bv8_188810_szic, Bv_012381z376, Bv2_029020_ycua, Bv6_130850_hfat, Bv3_068911z866,
Bv6_144131z2040, Bv3_063030_znsp, Bv4_091650_yeyt, Bv2_029550_fcai, Bv1_021430_wsdy, Bv3_052260_fjmo, Bv1_009800_ykft, Bv3_057680_fmhw, Bv3_064680_oenm, Bv4_080030_fqka, Bv4_097421z1301, Bv6_140250_uuzg, Bv4_073810_dswj, Bv6_138550_dtap, Bv3_067270_dxqu, Bv9_225880_wsne, Bv1_023090_uedu, Bv5_107630_nszm, Bv1_003230_qsmx, Bv_003300_iwmx, Bv7_173850_qioi, Bv_013420_shis, Bv6_135450_eidi, Bv8_189560_xhrj, Bv7_173910_jprc,
Bv4_071300_xkgg, Bv5_112261z1561, Bv2_034260_smsw, Bv7_166210_zdqx, Bv8_198740_ezix, Bv4_082590_titd, Bv5_097990_fpfn, Bv3_065920_hxup, Bv9_204250_njqf, Bv6_140271z1896, Bv1_013901z187, Bv8_184580_wmtj, Bv8_190230_jxhi, Bv4_094370_emgd, Bv1_002750_jxsh, Bv4_088080_qfrz, Bv3_069221z881, Bv9_224000_xpgi, Bv4_081840_hkch, Bv4_087940_yjiq, Bv6_147470_qqmp, Bv6_136010_ptxq, Bv3_055630_uscx, Bv8_196970_eprr, Bv3_052630_ckic,
Bv2_032240_asns, Bv8_188870_wnud, Bv9_215830_qdmr, Bv7_160700_mwox, Bv9_214800_iwpe, Bv5_110940_kdhg, Bv6_154800_gotm, Bv6_139710_fhny, Bv8_201180_yksq, Bv7_167840_ydxs, Bv5_111541z1535, Bv9_214340_xemu, Bv9_220890_axxh, Bv4_095781z1250, Bv1_003850_jyhg, Bv7_166310_uusq, Bv6_142581z1980, Bv4_077020_mkpx, Bv7_166400_sugn, Bv6_156180_oeoo, Bv2_036460_uuxn, Bv8_182820_dzzp, Bv9_224210_jezc, Bv4_073250_upow, Bv6_146050_ehmt,
Bv9_210910_xtfd, Bv1_022671z309, Bv6_136411z1823, Bv6_155320_fduu, Bv7_160110_shqw, Bv6_152940_miai, Bv2_028411z338, Bv_011300_xxor, Bv8_189410_thow, Bv2_043810_mqzm, Bv6_153310_kzwo, Bv6_153600_xtwp, Bv9_209630_fsip, Bv6_152780_xzsi, Bv_019691z1239, Bv3_062860_fsgp, Bv5_102880_tigs, Bv9_218430_rqte, Bv5_113520_pkze, Bv5_125251z1733, Bv_015950_kygm, Bv2_039020_udfp, Bv2_029190_wssd, Bv7_174870_dmoi, Bv7_180111z2680,
Bv9_215840_yzfo, Bv8_190750_qukn, Bv6_155240_kwkw, Bv9_213140_ucer, Bv9_215860_ztiz, Bv5_120191z1664, Bv5_107390_ojrp, Bv4_082360_zzxz, Bv5_102740_astf, Bv6_131460_ncwy, Bv1_009850_tzeg, Bv8_181170_wacw, Bv2_047730_wzdm, Bv7_170910_tctt, Bv7_167550_cfuw, Bv3_053000_ryyp, Bv7_161910_hrte, Bv2_044280_awpc, Bv6_132190_arso, Bv8_186310_fyan, Bv9_209420_pdwz, Bv9_205250_smto, Bv4_092130_edsa, Bv4_093360_hmky, Bv3_067420_kppk,
Bv9_220910_hogq, Bv4_082960_snwn, Bv4_096690_qwyy, Bv4_089900_rihr, Bv3_063930_wpcq, Bv5_119750_swpa, Bv4_093180_nknt, Bv9_215470_xcru, Bv9_216420_cpor, Bv_007131z219, Bv_019250_tkse, Bv1_008271z31, Bv3_053740_wtqc, Bv2_024880_hakm, Bv2_026320_dxnt, Bv2_040640_hjzw, Bv8_198900_magw, Bv5_099720_kaxi, Bv9_206200_utsr, Bv9_212400_zmns, Bv4_084740_hqpd, Bv6_140270_qnkn, Bv_003560_weyi, Bv1_016330_toqf, Bv2_042440_gmek,
Bv5_115000_exyn, Bv_007160_phes, Bv2_027060_ykxn, Bv3_058260_fjof, Bv4_090251z1137, Bv3_069221z880, Bv3_061090_kagi, Bv3_056260_sror, Bv9_224330_nmmq, Bv2_040590_jqmx, Bv4_091840_cgaj, Bv3_067140_ezij, Bv4_076160_ocqj, Bv1_023241z324, Bv6_134330_egpf, Bv7_158681z2278, Bv7_170640_zktq, Bv7_176520_xwin, Bv2_040760_iets, Bv6_149020_tdds, Bv1_007320_aksy, Bv1_010600_zeap, Bv9_204700_jprj, Bv_002431z76, Bv4_087551z1118,
Bv9_204470_ikpp, Bv4_084620_atms, Bv_021390_wkye, Bv8_201860_sdcm, Bv1_000750_meja, Bv6_138120_cspp, Bv5_114210_tspn, Bv1_013390_hqfj, Bv5_111361z1524, Bv9_226020_zizu, Bv5_107540_kkpf, Bv7_180150_wfno, Bv6_156440_zmxd, Bv3_063900_wzzt, Bv6_142640_zjqo, Bv4_096580_fscj, Bv4_088790_kywi, Bv9_211480_fzxu, Bv7_162940_djkm, Bv1_012160_icjc, Bv8_191410_ghpq, Bv2_038371z489, Bv4_093640_apwc, Bv6_143170_zymu, Bv1_015180_mquj,
Bv3_055381z701, Bv5_125520_rzqg, Bv2_026610_rzcc, Bv7_163840_syeg, Bv9_220690_qddh, Bv4_096620_mhnx, Bv4_073400_fwjs, Bv3_064950_qmoe, Bv4_082780_pdih, Bv6_152830_uyyh, Bv8_187750_kimq, Bv9_218550_mgrh, Bv7_173660_rmpw, Bv2_032140_fwzx, Bv_027061z2681, Bv3_069550_sijd, Bv8_182090_jsxm, Bv4_089910_wkkq, Bv6_144341z2057, Bv7_158870_hite, Bv9_219870_radt, Bv9_222940_kpqh, Bv5_106060_emgz, Bv7_174300_nrqq, Bv_007060_ipna,
Bv4_086620_fwhw, Bv4_072490_ozoq, Bv6_145060_izrn, Bv5_114230_fywh, Bv6_131430_pkia, Bv9_207710_demp, Bv5_117400_zxec, Bv3_053600_xxna, Bv6_136410_nzix, Bv1_008100_mrsx, Bv4_073060_pwjt, Bv5_099070_ynuy, Bv_005140_kxpq, Bv8_196360_kwft, Bv8_183130_gfdt, Bv4_078630_tspz, Bv8_187630_mced, Bv1_021290_wqti, Bv7_171410_fjmn, Bv1_002420_qgwp, Bv2_046480_yeyr, Bv8_187781z2799, Bv2_044580_dikw, Bv6_143061z1998, Bv6_138360_rrrh,
Bv3_059290_kmdw, Bv3_057310_zisf, Bv5_106861z1379, Bv9_205231z3054, Bv4_073660_dmkz, Bv4_080550_xznq, Bv3_065700_oxzi, Bv3_055800_agma, Bv9_208161z3144, Bv6_146181z2127, Bv4_096410_scqt, Bv3_070460_zwsm, Bv4_086921z1103, Bv6_142380_juif, Bv1_012791z128, Bv2_034410_wcui, Bv5_111050_rirt, Bv8_181310_pegf, Bv7_165891z2486, Bv7_169340_mcdu, Bv9_210820_epfe, Bv7_166010_ejnm, Bv8_191110_kfqo, Bv5_120700_icio, Bv2_026190_fqzn,
Bv6_139960_dwyx, Bv7_178090_dicz, Bv5_103080_zgue, Bv4_094790_ouwp, Bv7_173810_grhk, Bv2_026351z333, Bv_015770_coka, Bv_008130_mdqd, Bv2_043720_oenn, Bv4_094710_eijf, Bv2_034060_fdks, Bv6_130180_tiqg, Bv5_120090_hdky, Bv_018950_ihog, Bv1_023040_pajc, Bv2_038450_imdg, Bv6_134510_ftsu, Bv7_159200_qwfj, Bv_005210_rrwz, Bv5_103630_njnn, Bv_002061z65, Bv4_086990_pgms, Bv8_190650_zzhs, Bv_032011z3949, Bv6_139901z1888,
Bv8_197960_xmqm, Bv4_078540_kucc, Bv7_156580_upkh, Bv6_141550_cdzh, Bv2_024180_rznk, Bv2_027380_knqf, Bv_008310_tjzx, Bv1_009010_apru, Bv8_187391z2773, Bv6_141640_iauq, Bv1_004820_qqpi, Bv8_184240_fukn, Bv7_160320_kstp, Bv8_199480_hepe, Bv7_179150_aspd, Bv4_085890_rouj, Bv3_061150_mgpz, Bv3_069830_chfo, Bv7_170110_uqap, Bv2_045420_kwqi, Bv5_118270_wwos, Bv1_005950_ctoy, Bv3_053790_qsmm, Bv5_107020_wtod, Bv2_043260_rctr,
Bv3_051780_jeji, Bv9_212260_wekj, Bv2_039320_roys, Bv2_045120_urux, Bv5_099590_fqjf, Bv4_086151z1073, Bv5_108540_zcpk, Bv6_141410_tpnm, Bv_012100_sinw, Bv2_033690_oxgh, Bv4_097560_xwqq, Bv6_128020_ngot, Bv_001680_whrx, Bv4_095960_ssin, Bv6_143741z2025, Bv4_089260_xhgu, Bv9_208231z3149, Bv7_177210_oufj, Bv_007840_zutx, Bv1_009890_qsyy, Bv2_036220_sfxm, Bv8_184370_qkht, Bv9_223790_wrxz, Bv6_153080_eyqw, Bv5_104100_unef,
Bv7_169350_wpqt, Bv7_164021z2397, Bv_009050_sgpu, Bv2_039730_pzze, Bv9_222910_gqdw, Bv3_056131z708, Bv4_084370_opqj, Bv2_032370_hhqn, Bv1_007620_mkta, Bv3_067360_mfpk, Bv4_090010_ddkk, Bv7_171190_fmmm, Bv2_040670_dwzn, Bv1_015141z222, Bv7_175070_pizd, Bv2_042620_kfmx, Bv8_201980_emdc, Bv8_185400_fwpc, Bv3_065910_tkcy, Bv6_133200_huao, Bv4_074310_kzte, Bv8_191570_gpuc, Bv1_007600_pdws, Bv7_166080_kawe, Bv3_070430_cmkn,
Bv4_083670_hjqh, Bv3_052640_ymhm, Bv3_067790_thek, Bv2_043690_zctz, Bv_014880_qpfo, Bv3_062270_hnpf, Bv3_059600_kpjw, Bv9_204430_rfkt, Bv6_149420_ohkc, Bv3_051990_shdi, Bv3_069511z889, Bv9_207360_tggr, Bv4_083480_fijg, Bv8_184090_ucmw, Bv2_032230_oduw, Bv8_198290_mtkj, Bv1_013661z173, Bv2_030001z344, Bv2_034440_iyck, Bv5_112491z1572, Bv_007191z221, Bv_005360_xxys, Bv5_109730_neso, Bv9_218630_cejp, Bv3_063180_ujux,
Bv6_141980_nfyc, Bv9_209970_qmqw, Bv7_158940_kndf, Bv7_170440_ahzs, Bv3_065900_samu, Bv3_060121z776, Bv4_072270_ioit, Bv2_042570_epif, Bv7_170350_atkc, Bv1_017000_xpyd, Bv5_110301z1485, Bv5_126390_ujnx, Bv7_161540_asqp, Bv6_155751z2229, Bv7_166181z2503, Bv2_027650_omhe, Bv2_034870_yutc, Bv4_083101z1001, Bv4_089790_hkff, Bv7_166271z2510, Bv6_141540_yxht, Bv1_018960_ecjz, Bv3_049940_asnn, Bv_002810_kggw, Bv9_215210_mrkh,
Bv6_153710_kdou, Bv2_033600_ogwa, Bv5_126120_rcrk, Bv1_018510_pgsc, Bv8_191050_msor, Bv7_177440_hcaj, Bv2_047110_nmcw, Bv1_021720_toqj, Bv4_097620_aemp, Bv6_137970_zweq, Bv1_001470_scmx, Bv3_069130_nfcp, Bv4_092530_dpqf, Bv3_066230_iacd, Bv6_131520_ofxd, Bv9_219400_jqpq, Bv2_030010_hror, Bv9_219490_tgrx, Bv6_142390_kqpa, Bv6_154930_rjdp, Bv_016140_yeyi, Bv9_209940_dfqx, Bv8_190380_fcje, Bv9_209071z3182, Bv5_126311z1767,
Bv1_016310_hpwp, Bv6_145510_jrge, Bv8_201561z2991, Bv4_074020_rrhz, Bv2_042540_wkwn, Bv8_192311z2918, Bv6_141710_hoxf, Bv5_118800_duaq, Bv2_032380_ymuu, Bv1_012480_axnf, Bv9_205830_mpni, Bv9_209000_fazn, Bv1_016240_tjdp, Bv7_168670_itsr, Bv4_073220_ajwi, Bv5_107860_fnkj, Bv3_065710_oaia, Bv4_092160_nehd, Bv3_052320_wmpi, Bv4_093731z1184, Bv4_089380_ywut, Bv7_165980_zoeu, Bv6_142331z1963, Bv7_167471z2554, Bv_016331z583,
Bv3_064460_jhcc, Bv4_093630_gjdg, Bv1_012100_dcro, Bv4_080341z965, Bv5_101860_cuxd, Bv5_104280_znkk, Bv6_141590_fxhq, Bv7_161270_zkkk, Bv4_086881z1101, Bv2_033040_dtuy, Bv7_177471z2638, Bv3_048010_djde, Bv8_188890_ihjr, Bv4_081350_rtpk, Bv6_130940_ksdm, Bv4_089680_zfce, Bv6_131840_diff, Bv4_075510_zyfs, Bv3_062930_cdpp, Bv4_097631z1310, Bv3_057490_ipuu, Bv8_191310_njio, Bv4_086921z1105, Bv9_207480_tipq, Bv3_057340_cotf,
Bv3_066790_qxgt, Bv5_108670_pujs, Bv7_161960_hmwa, Bv2_046800_weqf, Bv9_207320_gghz, Bv5_106680_qiik, Bv4_072750_tqcn, Bv4_094751z1222, Bv2_024690_adwp, Bv7_169180_qacg, Bv3_063410_ixst, Bv6_153260_nnfj, Bv5_107980_ophq, Bv5_114720_jgyx, Bv2_033950_ajqc, Bv7_174520_gnot, Bv_032490_epoq, Bv6_127180_mtmy, Bv6_149000_zqrj, Bv6_137450_pjpp, Bv5_111730_arft, Bv4_089390_nufs, Bv4_075360_ppwz, Bv7_162630_mnah, Bv4_077530_rzzk,
Bv3_049540_tffq, Bv1_012170_rqfh, Bv_010400_jweq, Bv4_084460_fasg, Bv6_148060_euzf, Bv2_038070_rpti, Bv7_172710_qhei, Bv6_150700_ghnd, Bv2_030860_xyhu, Bv4_086921z1111, Bv6_130140_jdqp, Bv6_131410_qhpf, Bv7_176860_dyfr, Bv1_017720_jmcm, Bv_030511z3556, Bv4_097331z1295, Bv4_082630_kmot, Bv4_079720_pazt, Bv1_007860_hzsz, Bv3_067240_pzis, Bv9_224530_oset, Bv7_166640_jnqw, Bv9_206290_issz, Bv4_078950_psze, Bv7_171360_pdto,
Bv8_191440_etap, Bv9_208120_fmms, Bv7_164470_cqmf, Bv8_201320_uhez, Bv8_181950_qyra, Bv3_060380_koim, Bv7_174990_ymmx, Bv2_045360_ygie, Bv2_027900_dprt, Bv_013940_yeqs, Bv4_085270_pjhe, Bv2_038971z498, Bv5_112961z1600, Bv2_041060_zmwm, Bv9_220360_xogt, Bv9_213720_wywd, Bv5_124471z1710, Bv7_169810_jkoe, Bv4_086490_ason, Bv4_084830_mpeg, Bv8_192860_jxyz, Bv9_208030_rhry, Bv9_206360_oyao, Bv9_215200_heem, Bv6_147580_ytwk,
Bv9_210980_izsj, Bv4_088780_oqhq, Bv2_028910_aiua, Bv6_128610_hngu, Bv6_140820_ijjn, Bv9_209080_aeyz, Bv3_065250_doxn, Bv7_165031z2452, Bv3_070350_theh, Bv5_106660_zxzc, Bv8_192970_kiiz, Bv7_169560_fstc, Bv6_135930_aphq, Bv4_094150_zahq, Bv4_086950_oaki, Bv4_091790_yywt, Bv2_036680_rcae, Bv5_110920_ctjf, Bv4_084970_fjyr, Bv3_056170_zstr, Bv6_144620_pima, Bv1_015290_wpio, Bv5_106801z1378, Bv6_143581z2014, Bv1_021230_jkur,
Bv_002471z81, Bv7_163290_rdjn, Bv5_112510_onus, Bv6_143750_xzmi, Bv2_043900_eihc, Bv8_201580_ruit, Bv6_135990_ayre, Bv1_008060_qxty, Bv2_041130_zfah, Bv7_172680_cfew, Bv2_034830_kcpo, Bv3_062200_tsph, Bv6_144570_jpwq, Bv6_149690_srqs, Bv3_054900_nows, Bv1_000150_wzah, Bv_012631z390, Bv9_203220_ehzd, Bv9_207011z3084, Bv1_020030_wjsi, Bv5_104210_kirh, Bv2_043200_faek, Bv9_225550_rdgt, Bv4_076690_reof, Bv5_120350_unnm,
Bv1_011100_xymo, Bv_006100_oskx, Bv8_189080_rgat, Bv5_108560_iiou, Bv_021660_uaun, Bv4_073770_rodr, Bv1_008350_kfrn, Bv3_070630_xwjr, Bv5_109470_oeyu, Bv5_109471z1443, Bv4_096060_caji, Bv4_089840_ssta, Bv4_086810_ozwj, Bv9_224730_wkzj, Bv1_022281z302, Bv4_090890_sysn, Bv9_206720_iktq, Bv9_216810_kdkg, Bv2_027320_huue, Bv8_193390_daem, Bv1_010290_ewrm, Bv6_131030_zutu, Bv9_204050_pqhg, Bv1_017310_hdne, Bv4_072271z940,
Bv5_098670_jerc, Bv5_110510_rgeg, Bv9_204040_uouf, Bv_001310_nzto, Bv9_208661z3171, Bv9_206620_zpho, Bv7_163890_uexd, Bv9_215780_myjq, Bv9_212230_yxwf, Bv6_143190_zduk, Bv5_098910_tosq, Bv2_042920_zchk, Bv8_200180_sidr, Bv7_161460_yejr, Bv3_067930_srrn, Bv5_108050_akuw, Bv2_044740_efmk, Bv6_127740_kxfd, Bv3_065550_whqs, Bv2_026770_gpqn, Bv8_192110_ydxo, Bv_036481z5567, Bv8_195380_eoud, Bv5_125700_ppzp, Bv_005931z184,
Bv9_214630_fnpa, Bv7_163060_iozx, Bv9_218210_wuok, Bv1_007240_qwny, Bv1_012581z118, Bv4_085650_copm, Bv2_025710_odqo, Bv6_146610_yxfm, Bv2_042390_fhgn, Bv8_197100_xydu, Bv1_005190_zjna, Bv2_028691z340, Bv6_131090_oimn, Bv6_147490_ciza, Bv8_195490_fzee, Bv2_035940_jnuu, Bv7_176941z2613, Bv4_086570_mxor, Bv5_099470_mzqp, Bv_000480_isnf, Bv5_117430_nhxm, Bv5_097900_rjth, Bv3_048820_czpy, Bv3_064280_yoer, Bv6_142610_ufgp,
Bv8_185080_jgfo, Bv9_205991z3063, Bv5_109701z1449, Bv8_181270_tfjt, Bv9_205660_jhqe, Bv5_126170_myrq, Bv_002501z83, Bv6_152030_xidh, Bv1_008500_eeun, Bv4_094290_jgpp, Bv8_193020_mqet, Bv6_137290_jqom, Bv4_082340_eeuz, Bv3_052990_jsrw, Bv8_193760_nohh, Bv6_152340_fznc, Bv9_208180_tucu, Bv6_135490_ioyj, Bv7_178940_gaua, Bv6_138310_dpry, Bv3_065400_hydc, Bv5_110830_khma, Bv5_109900_opsx, Bv6_137380_hjoj, Bv3_068950_qrqs,
Bv1_001700_ewhy, Bv4_097610_eiak, Bv8_185610_gffg, Bv_038701z6530, Bv9_215370_upgn, Bv_008140_zsip, Bv6_137560_wzik, Bv1_021760_nnue, Bv_004920_maye, Bv4_096290_ritr, Bv4_086151z1074, Bv8_197070_rddu, Bv7_162410_qoof, Bv8_194350_qphr, Bv7_167410_ftyd, Bv7_163360_yrcr, Bv2_046230_sgnn, Bv8_187891z2802, Bv2_045610_giqn, Bv_004840_mtog, Bv1_014730_kwxw, Bv2_039750_emzc, Bv3_067081z830, Bv3_059110_ewcx, Bv8_190330_wnnk,
Bv9_212470_oopc, Bv8_198430_gxoc, Bv7_161420_wnmr, Bv2_032790_cfze, Bv5_126460_fsuf, Bv9_203581z3021, Bv4_096621z1282, Bv6_144311z2054, Bv7_156820_ynuf, Bv9_222660_ernx, Bv2_041280_hpfw, Bv6_149900_ooqf, Bv5_108110_ocra, Bv1_016280_yykw, Bv6_135180_umuq, Bv7_158530_iymq, Bv5_114820_dhni, Bv2_035750_rnkc, Bv1_014171z197, Bv6_137100_ygzo, Bv5_111410_cwyn, Bv2_024080_gqok, Bv6_136720_nmsr, Bv1_021070_fhzx, Bv7_177200_rpmo,
Bv4_074090_xyoy, Bv5_102690_xfmx, Bv9_213520_ucra, Bv5_110290_sygo, Bv9_225440_jyde, Bv5_103700_arzr, Bv6_145410_cfkq, Bv7_162680_mfho, Bv8_187000_etkj, Bv8_185910_muwq, Bv_007451z234, Bv2_042200_uecx, Bv_016070_wpao, Bv8_185860_xhsw, Bv2_035410_toap, Bv5_109340_uruc, Bv1_011780_ttss, Bv_007580_turd, Bv6_153820_zsne, Bv4_071550_uaya, Bv8_183530_jksc, Bv7_170610_mkwz, Bv7_160160_nqkh, Bv4_085990_rzto, Bv_011460_ojrs,
Bv2_036940_hhmn, Bv4_089630_mtct, Bv6_150610_drkd, Bv3_048520_http, Bv8_196140_ufke, Bv9_207090_mxyr, Bv6_139420_hama, Bv7_168270_uitt, Bv7_160100_wkqh, Bv6_151160_iuka, Bv_030331z3505, Bv_016871z677, Bv8_194310_hjap, Bv2_047000_ezac, Bv6_127680_ukgi, Bv5_108611z1422, Bv6_132060_dxew, Bv2_037780_magx, Bv6_135161z1821, Bv6_134170_yxpq, Bv6_152500_sjpi, Bv6_128301z1798, Bv5_111190_gqeg, Bv3_052410_qoxq, Bv4_082610_eoyt,
Bv9_225530_eagg, Bv7_164850_zeet, Bv6_154240_ycsp, Bv5_107790_zdkk, Bv_003230_gqnd, Bv9_204630_ksnw, Bv6_136700_spsm, Bv9_209891z3211, Bv2_029740_aeat, Bv4_091230_czsz, Bv1_006500_ooma, Bv2_047560_piyr, Bv8_190430_kyod, Bv_004680_xriq, Bv9_212490_nhip, Bv5_114941z1630, Bv6_154660_tgtg, Bv6_151290_srhh, Bv3_066551z819, Bv9_211730_kfqa, Bv8_196020_xzwq, Bv5_100000_syzz, Bv7_174060_uxfk, Bv6_144920_juhk, Bv1_014351z212,
Bv2_025600_eucd, Bv3_058820_ydif, Bv9_208880_nudx, Bv9_207220_ntga, Bv1_000900_djas, Bv2_030210_fyzr, Bv6_141650_diah, Bv_003760_dhde, Bv4_077700_pxuq, Bv4_085651z1066, Bv7_178190_jznc, Bv3_062720_qiym, Bv8_185390_yzry, Bv6_150440_jseh, Bv5_107070_eocx, Bv7_168490_aakt, Bv8_201410_jsgg, Bv9_221440_hrwx, Bv8_185130_szyf, Bv9_213121z3287, Bv7_179820_fkwq, Bv6_134000_cdca, Bv6_142730_sojk, Bv2_040180_gmym, Bv1_003430_dnft,
Bv3_055230_xofa, Bv7_157750_uhyz, Bv_009760_cjhc, Bv5_109460_rqft, Bv_007780_wmem, Bv9_220350_pruz, Bv5_124871z1720, Bv1_005200_opxx, Bv9_206520_irex, Bv1_012240_pixh, Bv5_104160_hyoy, Bv_040350_dqgr, Bv5_123351z1672, Bv4_079890_kzwa, Bv4_097340_kxzf, Bv9_205930_zwcx, Bv1_007920_zdfe, Bv7_165511z2469, Bv6_151020_scty, Bv7_165810_eekt, Bv4_084750_jiks, Bv_014941z498, Bv4_086170_cgig, Bv6_149320_jadj, Bv9_204240_hkpq,
Bv7_157050_xfqh, Bv7_169540_xrwo, Bv9_208610_qxzi, Bv_002551z88, Bv1_018180_maun, Bv3_066360_nfnn, Bv5_111670_mcps, Bv6_145120_jqju, Bv_014041z452, Bv7_171060_eoxy, Bv7_177500_nztn, Bv2_040460_yhms, Bv9_209100_ngqp, Bv5_108860_tydk, Bv1_008581z37, Bv3_059840_noxq, Bv6_131940_ajfs, Bv7_164741z2438, Bv1_008340_zoaj, Bv9_225101z3349, Bv5_104850_rzru, Bv8_186850_uywu, Bv7_180610_eagc, Bv6_150850_qrzc, Bv9_212370_gdgz,
Bv7_179880_dsrz, Bv4_086720_pyic, Bv3_053530_ocrf, Bv7_179760_tmaj, Bv2_034400_tonn, Bv_014150_ihrm, Bv4_088940_dxes, Bv_010531z314, Bv6_129520_qahu, Bv3_054640_tnnz, Bv4_075390_wehz, Bv3_048100_ikgg, Bv4_089930_xgfk, Bv1_010350_qeck, Bv_007620_enci, Bv9_220010_kdtt, Bv7_173040_jmzf, Bv4_071810_cfia, Bv2_040470_cnsk, Bv7_163841z2384, Bv7_164760_zgzn, Bv8_189450_tadf, Bv7_175180_gnfm, Bv3_051560_kxif, Bv7_176730_nrmd,
Bv3_054500_giht, Bv7_180220_zaaj, Bv9_208570_zrwi, Bv_012051z371, Bv_042001z8302, Bv5_100220_szwz, Bv6_133780_ykfq, Bv1_009840_mspu, Bv8_200580_izyn, Bv2_040641z556, Bv8_182680_iuha, Bv5_124471z1709, Bv_000800_fyio, Bv1_010861z65, Bv1_016930_ereo, Bv4_074250_mtsh, Bv6_140010_nnez, Bv6_133490_rmnn, Bv8_192490_aptk, Bv_003600_wirm, Bv1_020390_rmjk, Bv7_177381z2632, Bv4_083330_oekd, Bv_014270_mmfz, Bv9_208900_gijo,
Bv5_110280_pzer, Bv2_036020_nmug, Bv_004340_nzjr, Bv7_169190_dwgx, Bv6_134980_rzan, Bv9_223620_ptuy, Bv2_045640_ehzx, Bv2_035920_exzy, Bv1_023030_udoe, Bv8_193180_ojzz, Bv6_148460_mmum, Bv4_086031z1070, Bv6_138631z1857, Bv4_079040_pthu, Bv6_138140_wdaa, Bv_007690_syxm, Bv4_085010_tepo, Bv4_095910_pudk, Bv8_185010_gksh, Bv9_219220_fqos, Bv5_126200_hdgc, Bv3_068760_whox, Bv2_041900_fyms, Bv4_074620_fono, Bv3_069590_wamy,
Bv2_045990_dtgq, Bv8_194510_emsh, Bv8_197510_qaid, Bv1_010401z56, Bv_003460_phqp, Bv9_215060_ajar, Bv5_122880_ozgn, Bv1_001980_txmr, Bv2_037970_frdn, Bv8_195830_tsxr, Bv6_145411z2099, Bv6_136741z1833, Bv9_219370_wehp, Bv1_022130_hnar, Bv8_201131z2983, Bv4_082170_ydmw, Bv6_131040_jkfj, Bv2_047150_sxdf, Bv9_204390_jimz, Bv2_028270_dkfz, Bv8_191910_foxq, Bv5_119180_rhek, Bv3_053400_jttk, Bv9_203020_ncgt, Bv2_046190_dhgc,
Bv4_076870_ewqo, Bv2_030410_grcc, Bv8_190320_dcea, Bv9_217010_ehmr, Bv4_084710_sgke, Bv4_072190_xxpg, Bv2_024530_papg, Bv5_106430_tsjj, Bv_008870_gftg, Bv7_177441z2635, Bv2_042410_cspw, Bv3_058090_zwap, Bv1_008950_gadr, Bv_005100_jhci, Bv2_041760_pokn, Bv8_194070_nnse, Bv1_004230_gajk, Bv6_144320_unms, Bv1_017330_cwou, Bv4_071600_dqtd, Bv2_040680_saxc, Bv_002780_pjrk, Bv6_137750_zziu, Bv3_055080_qdqj, Bv8_188121z2822,
Bv1_016550_mfjd, Bv4_095550_mzta, Bv4_095560_eare, Bv9_202680_nqhq, Bv7_180500_pkix, Bv9_225590_tkrs, Bv6_149810_hkhk, Bv6_129250_fkxg, Bv5_116950_cydj, Bv5_115610_eunc, Bv7_178260_krrw
